# Syt7
Organism: Mus musculus (translated from human by orthology)
Evidence: text mining, prediction, high-throughput screens or automatic expansion of pathway diagrams; not curated as such by hand
Identifier: Q9R0N7
Protein name: Synaptotagmin-7

Text-mined or predicted regulation:
Gcg (Pro-glucagon) acts on Syt7 [Sparser; PMID 26216970]
Transcription factors without a cited paper, each regulates transcription of Syt7: Cebpa, Ctcf, E2f4, Egr1, Ets1, Foxa1, Foxp1, Hnf4a, Prdm14, Stat1, Tfap2c [PAZAR, DoRothEA confidence D]; E2f1 [HOCOMOCO, PAZAR, DoRothEA confidence C]; Sox9 [ARACNe-GTEx, ReMap, DoRothEA confidence C]; Srebf2 [ReMap, DoRothEA confidence D]
Phosphorylation at Ser103 by Gcg [Sparser; PMID 26216970]